Nucleotide metabolism > purines > catabolism > NSH1-NSH2 nucleoside hydrolase heterodimer > component NSH1
Saccharum spontaneum, MapMan bin assignment (PLAZA 5.0)

Identifier: 6.1.5.3.1
Parent bin: Nucleotide metabolism > purines > catabolism > NSH1-NSH2 nucleoside hydrolase heterodimer

Genes assigned to this bin (2):
- Sspon.02G0018770-3C
- Sspon.06G0004230-2D
